One subsystem of 16bestgem Pylaiella littoralis, a genome-scale metabolic model of Pylaiella littoralis: 3 reactions and 8 genes.

- palmitoyl-CoA + L-serine + H+ → 3-dehydrosphinganine + CO2 + CoA in the cytosol. Palmitoyl-CoA:L-serine C-palmitoyltransferase (decarboxylating), encoded by (P_littoralis_Contig44_135_6) or (P_littoralis_Contig90_65_2) or (P_littoralis_Contig12_206_1 and P_littoralis_Contig457_17_1).
- 3-dehydrosphinganine + NADPH + H+ → sphinganine + NADP+ in the cytosol. Sphinganine:NADP+ 3-oxidoreductase, encoded by (P_littoralis_Contig94_80_2) or (P_littoralis_Contig549_13_1).
- an acyl-CoA + sphinganine → a dihydroceramide + CoA + H+ in the cytosol. RXN-7792, encoded by (P_littoralis_Contig47_126_1) or (P_littoralis_Contig64_159_3).

Genes: P_littoralis_Contig94_80_2, P_littoralis_Contig549_13_1, P_littoralis_Contig47_126_1, P_littoralis_Contig64_159_3, P_littoralis_Contig44_135_6, P_littoralis_Contig90_65_2, P_littoralis_Contig12_206_1, P_littoralis_Contig457_17_1

Subsystem: ceramide de novo biosynthesis